Cytoskeleton > actin and tubulin folding > post-CCT Tubulin folding pathway > TFC tubulin folding cofactors > TFC-A cofactor
Cyanidioschyzon merolae, MapMan bin assignment (Mercator4 X4, Ensembl Plants 39)

Identifier: 20.3.3.1.1
Parent bin: Cytoskeleton > actin and tubulin folding > post-CCT Tubulin folding pathway > TFC tubulin folding cofactors

Genes assigned to this bin (1):
- CYME_CMO116C (hypothetical protein)
